TCA cycle in Saccharopolyspora flava DSM 44771
Subsystem of EMBL GEMs Saccharopolyspora flava DSM 44771, a genome-scale metabolic model of Saccharopolyspora flava DSM 44771. It holds 4 reactions and 7 genes.
The model file names no subsystems; reactions are grouped by the subsystem or pathway that their identifiers have in BiGG, VMH, KEGG or MetaCyc, so a group may be only a fragment of its pathway.

1. 2-oxoglutarate synthase (rev), EC 1.2.7.3
   2-Oxoglutarate + CoA + H+ + Oxidized ferredoxin -> CO2 + Succinyl-CoA + Reduced ferredoxin  (cytosol)

2. Pyruvate carboxylase, EC 6.4.1.1
   ATP + Bicarbonate + Pyruvate -> ADP + H+ + Oxaloacetate + Phosphate  (cytosol)
   Genes: WP_093413450.1 or WP_093416513.1 or WP_093418114.1 or WP_093420370.1

3. Pyruvate dehydrogenase (dihydrolipoamide dehydrogenase) reversible, EC 1.8.1.4
   NAD+ + Dihydrolipoamide -> H+ + NADH + Lipoamide  (cytosol)
   Genes: WP_093413022.1 or (WP_093413860.1 and WP_093423466.1)

4. Oxoglutarate dehydrogenase (lipoamide), EC 1.2.4.2
   2-Oxoglutarate + H+ + Lipoamide <-> CO2 + S Succinyldihydrolipoamide  (cytosol)